AGORA2 Proteus vulgaris 08MAS1600, a genome-scale metabolic model of Proteus vulgaris 08MAS1600: subsystems with one or two reactions
Reactions are grouped by the subsystem they have in other AGORA2 strains.

- 2-Hydroxymuconate <-> 4-Oxalocrotonate in the cytoplasm. 4-oxalocrotonate tautomerase (EC 5.3.2.6), encoded by Proteus_vulgaris_08MAS1600__.RAST.CDS.2396.
Subsystem: Benzoate degradation

- 3-hydroxypropanoyl-CoA(4-) <-> H2O + acryloyl-CoA(4-) in the cytoplasm. 3-Hydroxypropionyl-CoA hydro-lyase, encoded by Proteus_vulgaris_08MAS1600__.RAST.CDS.421 or Proteus_vulgaris_08MAS1600__.RAST.CDS.2635.
Subsystem: Carbon fixation pathways in prokaryotes

- 4-nitrophenyl phosphate(2-) + H2O -> H+ + phosphate + 4-Hydroxynitrobenzene, p-Nitrophenol in the cytoplasm. 4-Nitrophenyl phosphate phosphohydrolase (EC 3.1.3.1, 3.1.3.2, 3.1.3.41), encoded by Proteus_vulgaris_08MAS1600__.RAST.CDS.88 or Proteus_vulgaris_08MAS1600__.RAST.CDS.2611 or Proteus_vulgaris_08MAS1600__.RAST.CDS.2842.
Subsystem: Aminobenzoate degradation

- L-Carnitinyl-CoA <-> crotonobetainyl-CoA + H2O in the cytoplasm. Carnityl-CoA dehydratse (EC 4.2.1.149), encoded by Proteus_vulgaris_08MAS1600__.RAST.CDS.3215.
- H2O + Peptide-L-methionine + Oxidized thioredoxin <-> Peptide-L-methionine (R)-S-oxide + Reduced thioredoxin in the cytoplasm. Peptide-methionine thioredoxin-disulfide S-oxidoreductase, encoded by Proteus_vulgaris_08MAS1600__.RAST.CDS.565.
Subsystem: Others

- dTTP + D-Glucose 1-phosphate + H+ -> dTDP-glucose(2-) + Diphosphate in the cytoplasm. Glucose-1-Phosphate Thymidylyltransferase (EC 2.7.7.24), encoded by Proteus_vulgaris_08MAS1600__.RAST.CDS.2818.
- dTDP-glucose(2-) -> dTDP-4-dehydro-6-deoxy-alpha-D-glucose(2-) + H2O in the cytoplasm. DTDPglucose 4, 6-Dehydratase (EC 4.2.1.46), encoded by Proteus_vulgaris_08MAS1600__.RAST.CDS.2819.
Subsystem: Nucleotide sugar metabolism

- L-Glutamyl-tRNA(Glu) + H+ + NADPH -> L-Glutamate 1-semialdehyde + NADP+ + tRNA (Glu) in the cytoplasm. glutamyl-tRNA reductase (EC 1.2.1.70), encoded by Proteus_vulgaris_08MAS1600__.RAST.CDS.674.
- ATP + L-glutamate + tRNA (Glu) -> AMP + L-Glutamyl-tRNA(Glu) + Diphosphate in the cytoplasm. Glutamyl-tRNA synthetase (EC 6.1.1.17), encoded by Proteus_vulgaris_08MAS1600__.RAST.CDS.433.
Subsystem: tRNA Charging

- GTP + H2O -> 7,8-dihydroneopterin 3-triphosphate(4-) + Formate + H+ in the cytoplasm. GTP Cyclohydrolase I (EC 3.5.4.16), encoded by Proteus_vulgaris_08MAS1600__.RAST.CDS.1413.
Subsystem: Tetrahydrobiopterin metabolism

- CO2 + H2O <-> H+ + Bicarbonate in the cytoplasm. Carboxylic Acid Dissociation (EC 4.2.1.1), encoded by Proteus_vulgaris_08MAS1600__.RAST.CDS.2453.
Subsystem: Miscellaneous

- ATP [cytoplasm] + H2O [cytoplasm] + potassium [periplasm] -> ADP [cytoplasm] + H+ [periplasm] + potassium [cytoplasm] + phosphate [cytoplasm]. H+/K+ Gastric/Non-Gastric P-ATPase And ABC ATPase, periplasmatic (EC 3.6.3.10, 3.6.3.12), no gene assigned.
- 2 H+ [periplasm] + NADH [cytoplasm] + NADP+ [cytoplasm] -> 2 H+ [cytoplasm] + NAD+ [cytoplasm] + NADPH [cytoplasm]. NAD(P) transhydrogenase, periplasmatic (EC 1.6.1.1), no gene assigned.
Subsystem: Drug metabolism

- Isopentenyl diphosphate <-> Dimethylallyl diphosphate in the cytoplasm. Isopentenyl-Diphosphate D-Isomerase (EC 5.3.3.2), encoded by Proteus_vulgaris_08MAS1600__.RAST.CDS.3335.
Subsystem: Squalene and cholesterol synthesis

- NADH + 2 Nitric oxide + 2 O2 -> H+ + NAD+ + 2 Nitrate in the cytoplasm. nitric oxide dioxygenase (EC 1.14.12.17), encoded by Proteus_vulgaris_08MAS1600__.RAST.CDS.282.
- NADPH + 2 Nitric oxide + 2 O2 -> H+ + NADP+ + 2 Nitrate in the cytoplasm. nitric oxide dioxygenase (EC 1.14.12.17), encoded by Proteus_vulgaris_08MAS1600__.RAST.CDS.282.
Subsystem: Nitrogen metabolism

- H2O + Diphosphate -> H+ + 2 phosphate in the cytoplasm. Inorganic Diphosphatase (EC 3.6.1.1), encoded by Proteus_vulgaris_08MAS1600__.RAST.CDS.2750.
Subsystem: Oxidative phosphorylation

- H2O + Raffinose -> D-Fructose + Melibiose in the cytoplasm. raffinose hydrolyzing enzyme (EC 3.2.1.26), encoded by Proteus_vulgaris_08MAS1600__.RAST.CDS.1726.
- H2O + Sucrose -> D-Fructose + D-glucose in the cytoplasm. sucrose hydrolyzing enzyme (EC 3.2.1.26), encoded by Proteus_vulgaris_08MAS1600__.RAST.CDS.2405.
Subsystem: Plant polysaccharide degradation

- ATP + Lipoate <-> lipoyl-AMP(1-) + Diphosphate in the cytoplasm. RE1944 (EC 2.3.1.65), encoded by Proteus_vulgaris_08MAS1600__.RAST.CDS.485 or Proteus_vulgaris_08MAS1600__.RAST.CDS.1057.
Subsystem: Lipoate metabolism

- ATP + H2O + Selenide -> AMP + phosphate + Selenophosphate in the cytoplasm. Selenophosphate Synthase (EC 2.7.9.3), encoded by Proteus_vulgaris_08MAS1600__.RAST.CDS.571.
Subsystem: Selenoamino acid metabolism